Scf00104.g8682 targets
Utricularia gibba, PlantRegMap

Method: promoter motif matches that lie in conserved elements or pass the FunTFBS conservation filter

Targets with a functional binding site (FunTFBS) (8):
Scf00012.g1927 Scf00068.g6666 Scf00068.g6667 Scf00070.g6808 Scf00151.g10700 Scf00265.g14153 Scf00265.g14154 Scf00403.g17073

Targets with a motif in a conserved element (89):
Scf00001.g13, Scf00001.g155, Scf00002.g422, Scf00004.g845, Scf00005.g965, Scf00007.g1331, Scf00012.g1867, Scf00013.g1947, Scf00013.g2036, Scf00014.g2106, Scf00016.g2324, Scf00021.g2887, Scf00021.g2954, Scf00022.g3054, Scf00031.g3837, Scf00041.g4737, Scf00047.g5221, Scf00051.g5500, Scf00051.g5501, Scf00058.g6012, Scf00062.g6286, Scf00069.g6773, Scf00071.g6848, Scf00071.g6849, Scf00072.g6884,
Scf00075.g7025, Scf00077.g7170, Scf00107.g8816, Scf00107.g8817, Scf00115.g9172, Scf00115.g9208, Scf00132.g9974, Scf00133.g10032, Scf00148.g10540, Scf00158.g10963, Scf00161.g11067, Scf00169.g11358, Scf00171.g11440, Scf00202.g12404, Scf00209.g12645, Scf00211.g12675, Scf00221.g13019, Scf00222.g13049, Scf00222.g13050, Scf00224.g13081, Scf00248.g13743, Scf00253.g13845, Scf00264.g14133, Scf00269.g14249, Scf00271.g14306,
Scf00271.g14307, Scf00285.g14655, Scf00297.g14964, Scf00313.g15251, Scf00313.g15256, Scf00344.g15903, Scf00351.g16073, Scf00370.g16412, Scf00375.g16519, Scf00400.g17005, Scf00415.g17282, Scf00415.g17283, Scf00417.g17320, Scf00444.g17800, Scf00459.g18040, Scf00535.g19137, Scf00536.g19150, Scf00540.g19207, Scf00572.g19618, Scf00574.g19644, Scf00617.g20118, Scf00618.g20129, Scf00627.g20216, Scf00629.g20239, Scf00629.g20240,
Scf00655.g20512, Scf00660.g20565, Scf00660.g20566, Scf00697.g20912, Scf00723.g21156, Scf00789.g21773, Scf00802.g21885, Scf00811.g21951, Scf00979.g23085, Scf01079.g23615, Scf01083.g23630, Scf01134.g23868, Scf01173.g24042, Scf01230.g24240
